Protein modification > phosphorylation > CAMK protein kinase superfamily > SNF1-related protein kinase (SnRK2)
Oryza sativa ssp. indica, MapMan bin assignment (PLAZA 5.0)

Identifier: 18.4.5.2
Parent bin: Protein modification > phosphorylation > CAMK protein kinase superfamily

Genes assigned to this bin (11):
- OsR498G1221987400.01
- OsR498G0714774900.01
- OsR498G0408595100.01
- OsR498G0409538500.01
- OsR498G0204092600.01
- OsR498G0306085400.01
- OsR498G0510903400.01
- OsR498G0306549800.01
- OsR498G0307099900.01
- OsR498G0102413500.01
- OsR498G1019209600.01
